Murein Biosynthesis in Psychroserpens mesophilus JCM 13413
Subsystem of EMBL GEMs Psychroserpens mesophilus JCM 13413, a genome-scale metabolic model of Psychroserpens mesophilus JCM 13413. It holds 9 reactions and 7 genes.
The model file names no subsystems; reactions are grouped by the subsystem or pathway that their identifiers have in BiGG, VMH, KEGG or MetaCyc, so a group may be only a fragment of its pathway.

reaction | equation | compartment | EC | gene rule | PMID
Murein D,D-carboxypeptidase (murein5p3p) (periplasm) | H2O + Two linked disacharide pentapeptide and tripeptide murein units (uncrosslinked, middle of chain) -> D-Alanine + Two linked disacharide tetrapeptide and tripeptide murein units (uncrosslinked, middle of chain) | periplasm | 3.4.16.4 | - | -
Murein polymerizing transglycosylase | 2 Undecaprenyl-diphospho-N-acetylmuramoyl-(N-acetylglucosamine)-L-ala-D-glu-meso-2,6-diaminopimeloyl-D-ala-D-ala [cytosol] -> 2 H+ [cytosol] + 2 Undecaprenyl diphosphate [cytosol] + Two linked disacharide pentapeptide murein units (uncrosslinked, middle of chain) [periplasm] | several | - | WP_040251569.1 or WP_040252570.1 or WP_040254409.1 or WP_052460993.1 or (WP_040251569.1 and WP_052461035.1) or (WP_040252570.1 and WP_052461035.1) | -
Murein crosslinking transpeptidase 1A:(A2pm->D-ala) (periplasm) | Two linked disacharide pentapeptide murein units (uncrosslinked, middle of chain) -> D-Alanine + Two disacharide linked murein units, pentapeptide crosslinked tetrapeptide (A2pm->D-ala) (middle of chain) | periplasm | - | WP_040251569.1 or WP_052461027.1 | -
Murein D,D-carboxypeptidase (murein5px4p) (periplasm) | H2O + Two disacharide linked murein units, pentapeptide crosslinked tetrapeptide (A2pm->D-ala) (middle of chain) -> D-Alanine + Two disacharide linked murein units, tetrapeptide corsslinked tetrapeptide (A2pm->D-ala) (middle of chain) | periplasm | 3.4.16.4 | - | -
Murein crosslinking transpeptidase 1B:(A2pm->A2pm) (periplasm) | Two linked disacharide pentapeptide murein units (uncrosslinked, middle of chain) -> D-Alanyl-D-alanine + Two disacharide linked murein units, pentapeptide corsslinked tripeptide (A2pm->A2pm) (middle of chain) | periplasm | - | WP_040251569.1 or WP_052461027.1 | -
Murein L,D-carboxypeptidase (murein5px3p) (periplasm) | H2O + Two disacharide linked murein units, pentapeptide corsslinked tripeptide (A2pm->A2pm) (middle of chain) -> D-Alanyl-D-alanine + Two disacharide linked murein units, tripeptide crosslinked tripeptide (A2pm->A2pm) (middle of chain) | periplasm | 3.4.17.13 | - | -
Murein polymerizing transglycosylase 2 (three linked units) | Undecaprenyl-diphospho-N-acetylmuramoyl-(N-acetylglucosamine)-L-ala-D-glu-meso-2,6-diaminopimeloyl-D-ala-D-ala [cytosol] + Two linked disacharide pentapeptide murein units (uncrosslinked, middle of chain) [periplasm] -> H+ [cytosol] + Undecaprenyl diphosphate [cytosol] + Three linked disacharide pentapeptide murein units (uncrosslinked, middle of chain) [periplasm] | several | - | WP_040251569.1 or WP_040252570.1 or WP_040252725.1 or (WP_040251569.1 and WP_052461035.1) or (WP_040252570.1 and WP_052461035.1) | -
Murein crosslinking transpeptidase 1A:(A2pm->D-ala) (periplasm) | Three linked disacharide pentapeptide murein units (uncrosslinked, middle of chain) -> 2 D-Alanine + Three disacharide linked murein units (pentapeptide crosslinked tetrapeptide (A2pm->D-ala) tetrapeptide corsslinked tetrapeptide (A2pm->D-ala)) (middle of chain) | periplasm | - | WP_040251569.1 or WP_052461027.1 | -
Murein D,D-carboxypeptidase (murein5px4px4p) (periplasm) | H2O + Three disacharide linked murein units (pentapeptide crosslinked tetrapeptide (A2pm->D-ala) tetrapeptide corsslinked tetrapeptide (A2pm->D-ala)) (middle of chain) -> D-Alanine + Three disacharide linked murein units (tetrapeptide crosslinked tetrapeptide (A2pm->D-ala) & tetrapeptide corsslinked tetrapeptide (A2pm->D-ala)) (middle of chain) | periplasm | 3.4.16.4 | - | -

Genes: WP_040251569.1, WP_052461027.1, WP_040252570.1, WP_040254409.1, WP_052460993.1, WP_052461035.1, WP_040252725.1